IMP biosynthesis via de novo pathway in Leptospira bandrabouensis

Class: Purine metabolism. Proteins placed by automatic annotation (unreviewed entries).

Sub-pathway: IMP from 5-formamido-1-(5-phospho-D-ribosyl)imidazole-4-carboxamide
Step 1 of 1: IMP cyclohydrolase (EC 3.5.4.10); phosphoribosylaminoimidazolecarboxamide formyltransferase (EC 2.1.2.3). Genes: purH (EHR08_15585, A0A6H3NT40)
  IMP + H2O = 5-formamido-1-(5-phospho-D-ribosyl)imidazole-4-carboxamide [RHEA:18445]
  (6R)-10-formyltetrahydrofolate + 5-amino-1-(5-phospho-beta-D-ribosyl)imidazole-4-carboxamide = 5-formamido-1-(5-phospho-D-ribosyl)imidazole-4-carboxamide + (6S)-5,6,7,8-tetrahydrofolate [RHEA:22192]

Sub-pathway: N(1)-(5-phospho-D-ribosyl)glycinamide from 5-phospho-alpha-D-ribose 1-diphosphate
Step 1 of 2: amidophosphoribosyltransferase (EC 2.4.2.14). Genes: purF (EHR08_03465, A0A6H3NWT3)
  5-phospho-beta-D-ribosylamine + L-glutamate + diphosphate = 5-phospho-alpha-D-ribose 1-diphosphate + L-glutamine + H2O [RHEA:14905]
Step 2 of 2: phosphoribosylamine--glycine ligase (EC 6.3.4.13). Genes: purD (EHR08_03105, A0A6H3NXW8)
  5-phospho-beta-D-ribosylamine + glycine + ATP = N(1)-(5-phospho-beta-D-ribosyl)glycinamide + ADP + phosphate + H(+) [RHEA:17453]

Sub-pathway: N(2)-formyl-N(1)-(5-phospho-D-ribosyl)glycinamide from N(1)-(5-phospho-D-ribosyl)glycinamide (10-formyl THF route)
Step 1 of 1: phosphoribosylglycinamide formyltransferase 1 (EC 2.1.2.2). Genes: purN (EHR08_15580, A0A6H3NMC9)
  N(1)-(5-phospho-beta-D-ribosyl)glycinamide + (6R)-10-formyltetrahydrofolate = N(2)-formyl-N(1)-(5-phospho-beta-D-ribosyl)glycinamide + (6S)-5,6,7,8-tetrahydrofolate + H(+) [RHEA:15053]

Sub-pathway: N(2)-formyl-N(1)-(5-phospho-D-ribosyl)glycinamide from N(1)-(5-phospho-D-ribosyl)glycinamide (formate route)
Step 1 of 1: phosphoribosylglycinamide formyltransferase 2 (EC 6.3.1.21). Genes: purT (EHR08_07805, A0A6H3NWM2)
  N(1)-(5-phospho-beta-D-ribosyl)glycinamide + formate + ATP = N(2)-formyl-N(1)-(5-phospho-beta-D-ribosyl)glycinamide + ADP + phosphate + H(+) [RHEA:24829]

Sub-pathway: 5-amino-1-(5-phospho-D-ribosyl)imidazole from N(2)-formyl-N(1)-(5-phospho-D-ribosyl)glycinamide
Step 1 of 2: phosphoribosylformylglycinamidine synthase (EC 6.3.5.3). Genes: purL (EHR08_11845, A0A6H3NQX4), purS (EHR08_13150, A0A6H3NTG8)
  N(2)-formyl-N(1)-(5-phospho-beta-D-ribosyl)glycinamide + L-glutamine + ATP + H2O = 2-formamido-N(1)-(5-O-phospho-beta-D-ribosyl)acetamidine + L-glutamate + ADP + phosphate + H(+) [RHEA:17129]
Step 1 of 2: phosphoribosylformylglycinamidine synthase (EC 6.3.5.3); glutaminase (EC 3.5.1.2). Genes: purQ (EHR08_13155, A0A6H3NPY1)
  N(2)-formyl-N(1)-(5-phospho-beta-D-ribosyl)glycinamide + L-glutamine + ATP + H2O = 2-formamido-N(1)-(5-O-phospho-beta-D-ribosyl)acetamidine + L-glutamate + ADP + phosphate + H(+) [RHEA:17129]
  L-glutamine + H2O = L-glutamate + NH4(+) [RHEA:15889]
Step 2 of 2: phosphoribosylformylglycinamidine cyclo-ligase (EC 6.3.3.1). Genes: purM (EHR08_18610, A0A6H3NJV6)
  2-formamido-N(1)-(5-O-phospho-beta-D-ribosyl)acetamidine + ATP = 5-amino-1-(5-phospho-beta-D-ribosyl)imidazole + ADP + phosphate + H(+) [RHEA:23032]

Sub-pathway: 5-amino-1-(5-phospho-D-ribosyl)imidazole-4-carboxylate from 5-amino-1-(5-phospho-D-ribosyl)imidazole (N5-CAIR route)
Step 1 of 2: 5-(carboxyamino)imidazole ribonucleotide synthase (EC 6.3.4.18). Genes: purK (EHR08_14110, A0A6H3NRA9)
  5-amino-1-(5-phospho-beta-D-ribosyl)imidazole + hydrogencarbonate + ATP = 5-carboxyamino-1-(5-phospho-D-ribosyl)imidazole + ADP + phosphate + 2 H(+) [RHEA:19317]
Step 2 of 2: 5-(carboxyamino)imidazole ribonucleotide mutase (EC 5.4.99.18). Genes: purE (EHR08_14115, A0A6H3NT73)
  5-carboxyamino-1-(5-phospho-D-ribosyl)imidazole + H(+) = 5-amino-1-(5-phospho-D-ribosyl)imidazole-4-carboxylate [RHEA:13193]

Sub-pathway: 5-amino-1-(5-phospho-D-ribosyl)imidazole-4-carboxamide from 5-amino-1-(5-phospho-D-ribosyl)imidazole-4-carboxylate
Step 1 of 2: phosphoribosylaminoimidazolesuccinocarboxamide synthase (EC 6.3.2.6). Genes: purC (EHR08_13145, A0A6H3NSP3)
  5-amino-1-(5-phospho-D-ribosyl)imidazole-4-carboxylate + L-aspartate + ATP = (2S)-2-[5-amino-1-(5-phospho-beta-D-ribosyl)imidazole-4-carboxamido]succinate + ADP + phosphate + 2 H(+) [RHEA:22628]
Step 2 of 2: adenylosuccinate lyase (EC 4.3.2.2). Genes: EHR08_04110 (A0A6H3NXP0)
  (2S)-2-[5-amino-1-(5-phospho-beta-D-ribosyl)imidazole-4-carboxamido]succinate = 5-amino-1-(5-phospho-beta-D-ribosyl)imidazole-4-carboxamide + fumarate [RHEA:23920]
  N(6)-(1,2-dicarboxyethyl)-AMP = fumarate + AMP [RHEA:16853]
